beta-Alanine metabolism in Leptospira sp. mild_001
Subsystem of 2838238.5 (emmamglass/PATHGENN), a genome-scale metabolic model of Leptospira sp. mild_001. It holds 5 reactions and 18 genes.
The model file names no subsystems; reactions are grouped by the subsystem or pathway that their identifiers have in BiGG, VMH, KEGG or MetaCyc, so a group may be only a fragment of its pathway.
The model names genes by KEGG entries, such as lie:LIF_A2699. These are probably homologs, not this organism's own genes.

1. 3-Hydroxypropionyl-CoA hydro-lyase (rxn32064_c), EC 4.2.1.116, 4.2.1.17
   3-Hydroxypropanoyl-CoA <=> H2O + Acrylyl-CoA  (cytosol)
   Genes: lie:LIF_A2699 or lis:LIL_10573 or lil:LA_1032

2. Propanoyl-Coa:(Acceptor) 2,3-Oxidoreductase (rxn32155_c), EC 1.3.99.3
   Acrylyl-CoA + FADH2 => FAD + Propionyl-CoA  (cytosol)
   Genes: laj:A0128_11770 or lkm:EFP84_15395 or lic:LIC_11350 or lic:LIC_13281 or lil:LA_3627 or lil:LA_3363 or sfla:SPHFLASMR4Y_01522 or lkm:EFP84_03675 or lic:LIC_12551 or bsed:DN745_03645 or lil:LA_1930

3. 3-aminopropanal:NAD+ oxidoreductase (rxn31895_c), EC 1.2.1.-, 1.2.1.19, 1.2.1.3
   3-Aminopropanal + H2O + NAD <=> beta-Alanine + NADH + 2 H+  (cytosol)
   Genes: lil:LA_0869 or sld:T261_0279

4. Pantoate:Beta-Alanine Ligase (Amp-Forming) (rxn35352_c), EC 6.3.2.1
   ATP + beta-Alanine + Pantoate => PPi + AMP + 2 H+ + PAN  (cytosol)
   Genes: lis:LIL_11577

5. L-Aspartate 1-Carboxy-Lyase (Beta-Alanine-Forming) (rxn00346_c), EC 4.1.1.11, 4.1.1.15
   L-Aspartate + H+ => beta-Alanine + CO2  (cytosol)
   Genes: lis:LIL_12205

Genes: laj:A0128_11770, lkm:EFP84_15395, lic:LIC_11350, lic:LIC_13281, lil:LA_3627, lil:LA_3363, sfla:SPHFLASMR4Y_01522, lkm:EFP84_03675, lic:LIC_12551, bsed:DN745_03645, lil:LA_1930, lie:LIF_A2699, lis:LIL_10573, lil:LA_1032, lil:LA_0869, sld:T261_0279, lis:LIL_11577, lis:LIL_12205